Xylan degradation in Paenibacillus bovis

Class: Glycan degradation. Proteins placed by automatic annotation (unreviewed entries).

Other members. Genes: AR543_06330 (A0A172ZDB6)
